Chorismate biosynthesis in Leptospira santarosai str. MOR084

Class: Metabolic intermediate biosynthesis. Proteins placed by automatic annotation (unreviewed entries).

Sub-pathway: chorismate from D-erythrose 4-phosphate and phosphoenolpyruvate
Step 2 of 7: 3-dehydroquinate synthase (EC 4.2.3.4). Genes: aroB (LEP1GSC179_0238, A0A0E2BKX0)
  7-phospho-2-dehydro-3-deoxy-D-arabino-heptonate = 3-dehydroquinate + phosphate [RHEA:21968]
Step 3 of 7: 3-dehydroquinate dehydratase (EC 4.2.1.10). Genes: aroD (LEP1GSC179_3488, A0A0E2BI90)
  3-dehydroquinate = 3-dehydroshikimate + H2O [RHEA:21096]
Step 4 of 7: shikimate dehydrogenase (NADP(+)) (EC 1.1.1.25). Genes: aroE (LEP1GSC179_2316, A0A0E2BID4)
  shikimate + NADP(+) = 3-dehydroshikimate + NADPH + H(+) [RHEA:17737]
Step 5 of 7: shikimate kinase (EC 2.7.1.71). Genes: aroK (LEP1GSC179_0806, A0A0E2BGS0)
  shikimate + ATP = 3-phosphoshikimate + ADP + H(+) [RHEA:13121]
Step 6 of 7: 3-phosphoshikimate 1-carboxyvinyltransferase (EC 2.5.1.19). Genes: aroA (LEP1GSC179_1744, A0A0E2BG84)
  3-phosphoshikimate + phosphoenolpyruvate = 5-O-(1-carboxyvinyl)-3-phosphoshikimate + phosphate [RHEA:21256]
Step 7 of 7: chorismate synthase (EC 4.2.3.5). Genes: aroC (LEP1GSC179_3669, A0A0E2BFP3)
  5-O-(1-carboxyvinyl)-3-phosphoshikimate = chorismate + phosphate [RHEA:21020]
